Lipoprotein biosynthesis (signal peptide cleavage) in Fibrella aestuarina BUZ 2

Class: Protein modification. Proteins placed by automatic annotation (unreviewed entries).

Other members. Genes: lspA (FAES_2535, I0K8U1)
